MapMan bin: Cellular respiration > glycolysis > cytosolic glycolysis > phosphofructokinase activities > ATP-dependent phosphofructokinase
Species: Triticum turgidum
Database: MapMan bin assignment (PLAZA 5.0)
Identifier: 2.1.1.1.1
Parent bin: Cellular respiration > glycolysis > cytosolic glycolysis > phosphofructokinase activities

Genes assigned to this bin (2):
- PFK
- TRITD7Bv1G001670
